One subsystem of EMBL GEMs Paraburkholderia sacchari LMG 19450, a genome-scale metabolic model of Paraburkholderia sacchari LMG 19450: 23 reactions and 23 genes.
The model file names no subsystems; reactions are grouped by the subsystem or pathway that their identifiers have in BiGG, VMH, KEGG or MetaCyc, so a group may be only a fragment of its pathway.

- L-Aspartate + GTP + IMP → N6-(1,2-Dicarboxyethyl)-AMP + GDP + 2 H+ + Phosphate in the cytosol. Adenylosuccinate synthase (EC 6.3.4.4), encoded by WP_035535013.1.
- N6-(1,2-Dicarboxyethyl)-AMP ⇌ AMP + Fumarate in the cytosol. Adenylsuccinate lyase (EC 4.3.2.2), encoded by WP_035526969.1.
- (S)-2-[5-Amino-1-(5-phospho-D-ribosyl)imidazole-4-carboxamido]succinate ⇌ 5-Amino-1-(5-Phospho-D-ribosyl)imidazole-4-carboxamide + Fumarate in the cytosol. Adenylosuccinate lyase (EC 4.3.2.2), encoded by WP_035526969.1.
- 10-Formyltetrahydrofolate + 5-Amino-1-(5-Phospho-D-ribosyl)imidazole-4-carboxamide ⇌ 5-Formamido-1-(5-phospho-D-ribosyl)imidazole-4-carboxamide + 5,6,7,8-Tetrahydrofolate in the cytosol. Phosphoribosylaminoimidazolecarboxamide formyltransferase (EC 2.1.2.3), encoded by WP_035526910.1.
- H2O + IMP ⇌ 5-Formamido-1-(5-phospho-D-ribosyl)imidazole-4-carboxamide in the cytosol. IMP cyclohydrolase (EC 3.5.4.10), encoded by WP_035526910.1.
- 10-Formyltetrahydrofolate + N1-(5-Phospho-D-ribosyl)glycinamide ⇌ N2-Formyl-N1-(5-phospho-D-ribosyl)glycinamide + H+ + 5,6,7,8-Tetrahydrofolate in the cytosol. Phosphoribosylglycinamide formyltransferase (EC 2.1.2.2), encoded by WP_052147818.1.
- ATP + N2-Formyl-N1-(5-phospho-D-ribosyl)glycinamide + L-Glutamine + H2O → ADP + 2-(Formamido)-N1-(5-phospho-D-ribosyl)acetamidine + L-Glutamate + H+ + Phosphate in the cytosol. Phosphoribosylformylglycinamidine synthase (EC 6.3.5.3), encoded by WP_035533239.1.
- ATP + 2-(Formamido)-N1-(5-phospho-D-ribosyl)acetamidine → ADP + 5-amino-1-(5-phospho-D-ribosyl)imidazole + 2 H+ + Phosphate in the cytosol. Phosphoribosylaminoimidazole synthase (EC 6.3.3.1), encoded by WP_035526770.1.
- L-Aspartate + Carbamoyl phosphate → N-Carbamoyl-L-aspartate + H+ + Phosphate in the cytosol. Aspartate carbamoyltransferase (EC 2.1.3.2), encoded by WP_035526569.1 or WP_035530231.1.
- (S)-Dihydroorotate + H2O ⇌ N-Carbamoyl-L-aspartate + H+ in the cytosol. Dihydroorotase (EC 3.5.2.3), encoded by WP_035526566.1 or WP_035526950.1.
- ATP + L-Glutamine + H2O + UTP → ADP + CTP + L-Glutamate + 2 H+ + Phosphate in the cytosol. CTP synthase (glutamine) (EC 6.3.4.2), encoded by WP_035531121.1.
- (S)-Dihydroorotate + Ubiquinone-8 → Orotate + Ubiquinol-8 in the cytosol. Dihydoorotic acid dehydrogenase (quinone8), encoded by WP_035526058.1.
- Orotidine 5'-phosphate + Diphosphate ⇌ Orotate + 5-Phospho-alpha-D-ribose 1-diphosphate in the cytosol. Orotate phosphoribosyltransferase (EC 2.4.2.10), encoded by WP_035534075.1.
- L-Glutamine + H2O + 5-Phospho-alpha-D-ribose 1-diphosphate → L-Glutamate + Diphosphate + 5-Phospho-beta-D-ribosylamine in the cytosol. Glutamine phosphoribosyldiphosphate amidotransferase (EC 2.4.2.14), encoded by WP_035531313.1.
- ATP + Glycine + 5-Phospho-beta-D-ribosylamine ⇌ ADP + N1-(5-Phospho-D-ribosyl)glycinamide + H+ + Phosphate in the cytosol. Phosphoribosylglycinamide synthase (EC 6.3.4.13), encoded by WP_035527180.1.
- ATP + Formate + N1-(5-Phospho-D-ribosyl)glycinamide → ADP + N2-Formyl-N1-(5-phospho-D-ribosyl)glycinamide + H+ + Phosphate in the cytosol. GAR transformylase-T (EC 2.1.2.-), encoded by WP_035527212.1.
- (S)-Dihydroorotate + Menaquinone 8 → Menaquinol 8 + Orotate in the cytosol. Dihydroorotic acid (menaquinone-8), encoded by WP_035526058.1.
- (S)-Dihydroorotate + O2 → Hydrogen peroxide + Orotate in the cytosol. Dihydoorotic acid dehydrogenase  irreversible (EC 1.3.99.11), encoded by WP_035526058.1.
- H2O + IMP + NAD+ → H+ + NADH + Xanthosine 5'-phosphate in the cytosol. IMP dehydrogenase (EC 1.1.1.205), encoded by WP_035529896.1 or WP_035531813.1 or WP_084226007.1.
- ATP + Ammonium + Xanthosine 5'-phosphate → AMP + GMP + 2 H+ + Diphosphate in the cytosol. GMP synthase (EC 6.3.5.2), encoded by WP_035523210.1.
- ATP + L-Glutamine + H2O + Xanthosine 5'-phosphate → AMP + L-Glutamate + GMP + 2 H+ + Diphosphate in the cytosol. GMP synthase (EC 6.3.5.2), encoded by WP_035523210.1 or WP_035531809.1.
- H+ + Orotidine 5'-phosphate → CO2 + UMP in the cytosol. Orotidine-5'-phosphate decarboxylase (EC 4.1.1.23), encoded by WP_035534115.1.
- 5-amino-1-(5-phospho-D-ribosyl)imidazole-4-carboxylate + L-Aspartate + ATP → (S)-2-[5-Amino-1-(5-phospho-D-ribosyl)imidazole-4-carboxamido]succinate + ADP + H+ + Phosphate in the cytosol. Phosphoribosylaminoimidazolesuccinocarboxamide synthase (EC 6.3.2.6), encoded by WP_035532436.1.

Subsystem: Purine and Pyrimidine Biosynthesis